Organism: Candidatus Kurthia intestinigallinarum. Proteins placed by automatic annotation (unreviewed entries).

Sub-pathway: L-homoserine from L-aspartate
Step 1 of 3: aspartate kinase (EC 2.7.2.4). Genes: QI30_09325 (A0A433RSM5), QI30_01945 (A0A433RY46)
  L-aspartate + ATP = 4-phospho-L-aspartate + ADP [RHEA:23776]
Step 2 of 3: aspartate-semialdehyde dehydrogenase (EC 1.2.1.11). Genes: asd (QI30_10175, A0A433RUG6)
  L-aspartate 4-semialdehyde + phosphate + NADP(+) = 4-phospho-L-aspartate + NADPH + H(+) [RHEA:24284]
Step 3 of 3: homoserine dehydrogenase (EC 1.1.1.3). Genes: QI30_12735 (A0A433RUF4)
  L-homoserine + NADP(+) = L-aspartate 4-semialdehyde + NADPH + H(+) [RHEA:15761]

Sub-pathway: L-methionine from L-homocysteine (MetE route)
Step 1 of 1: 5-methyltetrahydropteroyltriglutamate--homocysteine S-methyltransferase (EC 2.1.1.14). Genes: metE (QI30_02145, A0A433RXE3)
  5-methyltetrahydropteroyltri-L-glutamate + L-homocysteine = tetrahydropteroyltri-L-glutamate + L-methionine [RHEA:21196]

Sub-pathway: L-methionine from L-homocysteine (MetH route)
Step 1 of 1: methionine synthase (EC 2.1.1.13). Genes: QI30_03755 (A0A433RX02)
  (6S)-5-methyl-5,6,7,8-tetrahydrofolate + L-homocysteine = (6S)-5,6,7,8-tetrahydrofolate + L-methionine [RHEA:11172]

Sub-pathway: O-acetyl-L-homoserine from L-homoserine
Step 1 of 1: homoserine O-acetyltransferase (EC 2.3.1.31). Genes: metAA (QI30_06840, A0A433RVI8)
  L-homoserine + acetyl-CoA = O-acetyl-L-homoserine + CoA [RHEA:13701]

Pathway: L-methionine biosynthesis via de novo pathway (amino-acid biosynthesis) in Candidatus Kurthia intestinigallinarum.
